Clusters of the STRING functional association network
Organism: Pan troglodytes

Laminin interactions, and Synaptic vesicle protein SV2: HSPG2, SV2A, LAMC1, LAMC2, NID1, ITGA7, NID2, SV2B, LAMA3, LAMB2, DAG1, SV2C, LAMA2, LAMB4, LAMB3, AGRN, LAMB1, ITGB4, LAMA1, ITGA6, LAMC3, LAMA5, LAMA4
Laminin N-terminal domain (domain VI), and Synaptic vesicle protein SV2: SV2A, LAMC1, LAMC2, ITGA7, SV2B, LAMA3, LAMB2, SV2C, LAMA2, LAMB4, LAMB3, LAMB1, ITGB4, LAMA1, ITGA6, LAMC3, LAMA5, LAMA4
Laminin B domain, and Neuregulin binding: LAMC1, LAMC2, ITGA7, LAMA3, LAMB2, LAMA2, LAMB3, ITGB4, LAMA1, ITGA6, LAMA5
Laminin B domain, and Sprouting of injured axon: LAMC1, ITGA7, LAMB2, LAMA2, LAMA1, LAMA5
laminin-5 complex, and laminin-2 complex: LAMC2, LAMA3, LAMB3, ITGB4, ITGA6
G2 nidogen domain and fibulin, and Agrin NtA domain: HSPG2, NID1, NID2, DAG1, AGRN
Hemidesmosome, and Growth cone filopodium: COL17A1, CD151, ITGA3, PLEC, DST
CSPG repeat, and Smooth muscle contractile fiber: FREM2, FRAS1, FREM1, ITGA8, NPNT
Cell-extracellular matrix interactions, and Alpha-catenin/vinculin-like superfamily: FBLIM1, RSU1, VCL, PDLIM1, PLEK2, TLN2, LOC737606, PARVG, SORBS2, ZYX, SORBS3, ACTL7B, CTNNAL1, FERMT3, ENSPTRP00000050767, FLNA, ILK, ENSPTRP00000067778, ENSPTRP00000068383, TLN1, PARVB, PXN-2, ACTN4, FERMT2, LIMS2, SORBS1, FERMT1, FLNB, ACTN1, PARVA, LOC459477
Cell-extracellular matrix interactions: FBLIM1, RSU1, PLEK2, LOC737606, PARVG, FERMT3, ENSPTRP00000050767, FLNA, ILK, ENSPTRP00000068383, PARVB, FERMT2, LIMS2, FERMT1, FLNB, PARVA, LOC459477
Regulation of cytoskeletal remodeling and cell spreading by IPP complex components, and Calponin homology (CH) domain: RSU1, LOC737606, PARVG, ENSPTRP00000050767, ILK, ENSPTRP00000068383, PARVB, LIMS2, PARVA, LOC459477
Noc4p-Nop14p complex, and Small-subunit processome: UTP11, PDCD11, KRR1, NOP14, WDR46, DCAF13, NOC4L, UTP14A, EMG1, UTP20
Localization of the PINCH-ILK-PARVIN complex to focal adhesions, and Calponin homology (CH) domain: LOC737606, PARVG, ILK, PARVB, PARVA
Kindlin/fermitin, and Filamin family: FBLIM1, PLEK2, FERMT3, FLNA, FERMT2, FERMT1, FLNB
Mixed, incl. Noc4p-Nop14p complex, and Translation initiation factor, beta propellor-like domain: UTP11, KRR1, WDR46, DCAF13, NOC4L
Mixed, incl. SoHo domain, and Ca2+ insensitive EF hand: VCL, PDLIM1, TLN2, SORBS2, ZYX, SORBS3, ENSPTRP00000067778, TLN1, PXN-2, ACTN4, SORBS1, ACTN1
Talin, central, and SoHo domain: VCL, TLN2, SORBS3, TLN1, PXN-2, SORBS1
Ca2+ insensitive EF hand, and ZASP-like motif: PDLIM1, ZYX, ENSPTRP00000067778, ACTN4, ACTN1
Tensin-like, SH2 domain, and Endothelial tube lumen extension: TNS1, TNS3, ITGBL1, TNS2, STARD13, ITGB8-2
Mixed, incl. Climbing fiber, and Vault protein inter-alpha-trypsin domain: C1QL1, COL6A5, ADGRB3, ADGRA2, ITIH5
Mixed, incl. Cytosolic aminopeptidase 1/4, and C2 domain-containing protein 2-like: COL8A2, SLC4A11, C2CD2, RHBDL3, AGBL1, KANK4, TMEM158
Mixed, incl. Regulation of enamel mineralization, and Structural constituent of tooth enamel: TUFT1, MMP20, KLK4, CNNM4, ODAM, AMTN, DSPP, DMP1, IBSP, MEPE, PHEX, AMBN, SFT2D3, WDR72, AMELX, ODAPH, ENSPTRP00000062265, FAM214A, MMP25-2, ENAM, GPR68
Mixed, incl. Structural constituent of tooth enamel, and Regulation of enamel mineralization: TUFT1, MMP20, KLK4, ODAM, AMTN, DSPP, DMP1, IBSP, MEPE, PHEX, AMBN, AMELX, ENSPTRP00000062265, ENAM
Structural constituent of tooth enamel, and Biomineralization: ODAM, AMTN, AMBN, AMELX, ENAM
Mixed, incl. Structural constituent of bone, and Response to insulin-like growth factor stimulus: DMP1, IBSP, MEPE, PHEX, ENSPTRP00000062265
Mixed, incl. Filamentous actin, and Positive regulation of toll-like receptor 7 signaling pathway: MICAL2, CK820_G0005744, EHBP1L1, FOLR1, SMTNL2, CCBE1, PRSS57, SH2D3A, PDLIM4, TREML2, LOC107975132, PDLIM2, SH2D3C, CD300E, TREML1, SPECC1, PDLIM5, PDLIM7, TREM1, LDB3, TREML3, PBXIP1, TREML4, SPECC1L, SMTNL1
Filamentous actin, and NADPH:sulfur oxidoreductase activity: MICAL2, CK820_G0005744, EHBP1L1, FOLR1, SMTNL2, CCBE1, PRSS57, SH2D3A, PDLIM4, PDLIM2, SH2D3C, SPECC1, PDLIM5, PDLIM7, LDB3, PBXIP1, SPECC1L, SMTNL1
Filamentous actin: MICAL2, CK820_G0005744, EHBP1L1, SMTNL2, PDLIM2, PDLIM5, PDLIM7, LDB3, SPECC1L, SMTNL1
Domain of unknown function (DUF4749), and Zasp-like motif: EHBP1L1, PDLIM2, PDLIM5, PDLIM7, LDB3
SHEP1/BCAR3/NSP1, SH2 domain, and Positive regulation of lymphangiogenesis: CCBE1, PRSS57, SH2D3A, SH2D3C, SPECC1
Mixed, incl. Positive regulation of toll-like receptor 7 signaling pathway, and Neutrophil-mediated killing of gram-negative bacterium: TREML2, LOC107975132, CD300E, TREML1, TREM1, TREML3, TREML4
Mixed, incl. REJ domain, and Hrd1p ubiquitin ligase ERAD-L complex: ZDHHC6, HABP2, NHLRC2, CCDC186, ANO7, AFAP1, POR, KANK1, DCLRE1A, VWA2, PKD1L1, TECTB, PKD1L1-2, PLEKHS1, CTTN, RHBDD2
Mixed, incl. Thioredoxin-like, and DNA repair metallo-beta-lactamase: ZDHHC6, HABP2, NHLRC2, CCDC186, DCLRE1A, PLEKHS1
Hrd1p ubiquitin ligase ERAD-L complex, and REJ domain: ANO7, POR, KANK1, PKD1L1, RHBDD2
Dynactin complex, and F-actin capping protein complex: ACTL8, ACTR1A, CAPZA3, ACTR10, DCTN1, ACTR1B, DYNC1LI1, DYNC1I1, DCTN6, CAPZA2, DCTN4, BICD1, BICDL1, FAM193B, CAPZA1, ACTL9, ENSPTRP00000062137, ENSPTRP00000065871, ENSPTRP00000066855, ACTL10-2, CAPZB, DCTN3, ACTA2, ENSPTRP00000078044, CK820_G0023066, DCTN5, ENSPTRP00000079105, ENSPTRP00000080740, ENSPTRP00000081707, DCTN2, ENSPTRP00000087686, ACTR1B-2, BICD2, ACTL10, ENSPTRP00000093517
Dynactin complex, and F-actin capping protein complex: ACTR1A, CAPZA3, ACTR10, DCTN1, ACTR1B, DYNC1LI1, DYNC1I1, DCTN6, CAPZA2, DCTN4, BICD1, BICDL1, FAM193B, CAPZA1, ENSPTRP00000062137, ENSPTRP00000065871, ENSPTRP00000066855, CAPZB, DCTN3, ENSPTRP00000078044, DCTN5, DCTN2, ENSPTRP00000087686, ACTR1B-2, BICD2
Dynactin complex, and F-actin-capping protein subunit alpha/beta: ACTR1A, CAPZA3, ACTR10, DCTN1, ACTR1B, DCTN6, CAPZA2, DCTN4, CAPZA1, ENSPTRP00000066855, CAPZB, DCTN3, ENSPTRP00000078044, DCTN5, DCTN2, ENSPTRP00000087686
Dynactin complex: ACTR1A, ACTR10, DCTN1, ACTR1B, DCTN6, DCTN4, ENSPTRP00000066855, DCTN3, DCTN5, DCTN2
Dynactin complex: ACTR10, DCTN6, DCTN4, DCTN5, DCTN2
Bicaudal-D protein, and FAM193 family: DYNC1LI1, DYNC1I1, BICD1, FAM193B, BICD2
